Organism: Manihot esculenta
Source: MapMan bin assignment (MapMan store resource 540)

Genes assigned to this bin (2):
- LOC110610410 (20 kDa chaperonin, chloroplastic)
- LOC110602851 (20 kDa chaperonin, chloroplastic)

MapMan bin: Photosynthesis > calvin cycle > ribulose-1,5-bisphosphat carboxylase/oxygenase (RuBisCo) activity > RuBisCo assembly > auxiliary co-chaperone (CPN20)
Identifier: 1.2.1.2.2
Parent bin: Photosynthesis > calvin cycle > ribulose-1,5-bisphosphat carboxylase/oxygenase (RuBisCo) activity > RuBisCo assembly
